One carbon pool by folate - Nonomuraea gerenzanensis
KEGG pathway ngn00670
Organism: Nonomuraea gerenzanensis (Prokaryotes > Bacteria > Actinomycetota > Nonomuraea)
The steps and any description are KEGG's general ones. This genome's genes are matched to them by orthology.
Only part of this genome's gene assignments is listed here.
Class: Metabolism > Metabolism of cofactors and vitamins

[Methionine degradation (module M00035, complete in this genome)]
Step 1: L-Methionine => S-Adenosyl-L-methionine. Orthophosphate + Diphosphate + S-Adenosyl-L-methionine <=> ATP + L-Methionine + H2O (R00177, EC 2.5.1.6). Catalysed by S-adenosylmethionine synthetase: metK (LCN96_18165).
Step 2: S-Adenosyl-L-methionine => S-Adenosyl-L-homocysteine. S-Adenosyl-L-methionine + DNA cytosine <=> S-Adenosyl-L-homocysteine + 5-Methylcytosine in DNA (R04858, EC 2.1.1.37). Catalysed by DNA (cytosine-5)-methyltransferase 1: LCN96_16780.
Step 3: S-Adenosyl-L-homocysteine => L-Homocysteine. S-Adenosyl-L-homocysteine + H2O <=> Adenosine + L-Homocysteine (R00192, EC 3.13.2.1). Catalysed by adenosylhomocysteinase: ahcY (LCN96_06735), LCN96_06740.
Step 4: L-Serine + L-Homocysteine => L-Cystathionine. L-Serine + L-Homocysteine <=> L-Cystathionine + H2O (R01290, EC 4.2.1.22). Catalysed by cystathionine beta-synthase: LCN96_50320.

[Further reactions]
  Tetrahydrofolate <=> 5,10-Methylenetetrahydrofolate. 5,10-Methylenetetrahydrofolate + Glycine + H2O <=> Tetrahydrofolate + L-Serine (R00945, EC 2.1.2.1). Catalysed by glycine hydroxymethyltransferase: LCN96_08935, LCN96_17230, LCN96_40935.
  Choline => Betaine aldehyde. Choline + Acceptor <=> Betaine aldehyde + Reduced acceptor (R01025, EC 1.1.99.1). Catalysed by choline dehydrogenase: betA (LCN96_09615).
  Tetrahydrofolate + N,N-Dimethylglycine => 5,10-Methylenetetrahydrofolate + Sarcosine. N,N-Dimethylglycine + Tetrahydrofolate + Oxygen <=> Sarcosine + 5,10-Methylenetetrahydrofolate + Hydrogen peroxide (R01564, EC 1.5.3.10). Catalysed by dimethylglycine oxidase: LCN96_11830.
  5-Methyltetrahydrofolate <=> Tetrahydrofolate. 5-Methyltetrahydrofolate + L-Homocysteine <=> Tetrahydrofolate + L-Methionine (R00946, EC 2.1.1.13). Catalysed by 5-methyltetrahydrofolate--homocysteine methyltransferase: metH (LCN96_35295).
  Tetrahydrofolate <=> 5,10-Methylenetetrahydrofolate. [Protein]-S8-aminomethyldihydrolipoyllysine + Tetrahydrofolate <=> Dihydrolipoylprotein + 5,10-Methylenetetrahydrofolate + Ammonia (R04125, EC 2.1.2.10). Catalysed by glycine cleavage system T protein (aminomethyltransferase): gcvT (LCN96_09420).
  5,10-Methylenetetrahydrofolate <=> Tetrahydrofolate. 5,10-Methylenetetrahydrofolate + dUMP + NADPH + H+ <=> Tetrahydrofolate + dTMP + NADP+ (R06613, EC 2.1.1.148). Catalysed by thymidylate synthase (FAD): thyX (LCN96_22730).
  5,10-Methylenetetrahydrofolate => 5-Methyltetrahydrofolate. 5-Methyltetrahydrofolate + NAD+ <=> 5,10-Methylenetetrahydrofolate + NADH + H+ (R07168, EC 1.5.1.54). Catalysed by methylenetetrahydrofolate reductase (NADH): metF (LCN96_18015).
  5,10-Methenyltetrahydrofolate => Folinic acid. Folinic acid <=> 5,10-Methenyltetrahydrofolate + H2O (R02300, EC 2.1.2.10). Catalysed by glycine cleavage system T protein (aminomethyltransferase): gcvT.
  5,10-Methenyltetrahydrofolate => Tetrahydrofolate. 5'-Phosphoribosylglycinamide + 5,10-Methenyltetrahydrofolate + H2O <=> 5'-Phosphoribosyl-N-formylglycinamide + Tetrahydrofolate (R04326, EC 2.1.2.2). Catalysed by phosphoribosylglycinamide formyltransferase 1: purN (LCN96_05435).
  10-Formyltetrahydrofolate => Tetrahydrofolate. 10-Formyltetrahydrofolate + H2O <=> Formate + Tetrahydrofolate (R00944, EC 3.5.1.10). Catalysed by formyltetrahydrofolate deformylase: purU (LCN96_43915).
  10-Formyltetrahydrofolate <=> Tetrahydrofolate. 10-Formyltetrahydrofolate + 5'-Phosphoribosylglycinamide <=> Tetrahydrofolate + 5'-Phosphoribosyl-N-formylglycinamide (R04325, EC 2.1.2.2). Catalysed by phosphoribosylglycinamide formyltransferase 1: purN.
  10-Formyltetrahydrofolate <=> Tetrahydrofolate. 10-Formyltetrahydrofolate + 1-(5'-Phosphoribosyl)-5-amino-4-imidazolecarboxamide <=> Tetrahydrofolate + 1-(5'-Phosphoribosyl)-5-formamido-4-imidazolecarboxamide (R04560, EC 2.1.2.3). Catalysed by phosphoribosylaminoimidazolecarboxamide formyltransferase / IMP cyclohydrolase: purH (LCN96_05440).
  L-Homocysteine => L-Methionine. S-Methyl-L-methionine + L-Homocysteine <=> 2 L-Methionine (R11063, EC 2.1.1.10). Catalysed by homocysteine S-methyltransferase: mmuM (LCN96_17785).

[Other genes on the map]
  gcvP (LCN96_22835): aminomethyl-transferring glycine dehydrogenase [K00281; EC 1.4.4.2]
  lpdA (LCN96_15665): dihydrolipoyl dehydrogenase [K00382; EC 1.8.1.4]
  lpdA (LCN96_17420): dihydrolipoyl dehydrogenase [K00382; EC 1.8.1.4]
  lpdA (LCN96_52985): dihydrolipoyl dehydrogenase [K00382; EC 1.8.1.4]
  gcvH (LCN96_09415): glycine cleavage system protein GcvH [K02437]

[Modules complete in this genome]
  Methionine degradation (M00035)
  Glycine cleavage system (M00621)
